Pathway: Ribosome biogenesis in eukaryotes - Isoptericola halotolerans
KEGG pathway iha03008
Organism: Isoptericola halotolerans (Prokaryotes > Bacteria > Actinomycetota > Isoptericola)
The steps and any description are KEGG's general ones. This genome's genes are matched to them by orthology.
Only part of this genome's gene assignments is listed here.
Class: Genetic Information Processing > Translation

Ribosomes are the cellular factories responsible for making proteins. In eukaryotes, ribosome biogenesis involves the production and correct assembly of four rRNAs and about 80 ribosomal proteins. It requires hundreds of factors not present in the mature particle. In the absence of these proteins, ribosome biogenesis is stalled and cell growth is terminated even under optimal growth conditions. The primary pre-rRNA transcript is assembled into the 90S pre-ribosome, which contains both 40S and 60S assembly factors. Within this complex, the pre-rRNA is cleaved. pre-60S ribosomes are subjected to several sequential processing steps in the nucleoplasm involving numerous assembly intermediates before it is exported to the cytoplasm and matured into the 60S ribosomal subunit. The pre-40S ribosome is matured to the small ribosomal subunit in the cytoplasm by cleavage.

## Genes
* rnc (UQW22_12190): ribonuclease III [K03685; EC 3.1.26.3]
* orn (UQW22_17510): oligoribonuclease [K13288; EC 3.1.-.-]
